# Lrrc8d
Organism: Mus musculus (translated from human by orthology)
Evidence: text mining, prediction, high-throughput screens or automatic expansion of pathway diagrams; not curated as such by hand
Identifier: Q8BGR2
Protein name: Volume-regulated anion channel subunit LRRC8D

Text-mined or predicted regulation:
- Transcription factors without a cited paper, each regulates transcription of Lrrc8d: Arid3a, Hbp1, Hes1, Hmbox1, Hnf4g, Kmt2a, Mybl2, Rara, Tbp [ReMap, DoRothEA confidence D]; Bach1, Cebpa, Ctcf, E2f4, Egr1, Esr1, Ets1, Fos, Foxa1, Gata2, Gata3, Mitf, Runx1, Spi1, Stat1, Tfap2c [PAZAR, DoRothEA confidence D]; Hnf4a [PAZAR, ReMap, DoRothEA confidence B]